N(7)-methylguanine-tRNA biosynthesis in Tepidamorphus gemmatus

Class: tRNA modification. Proteins placed by automatic annotation (unreviewed entries).

Member: tRNA (guanine(46)-N(7))-methyltransferase (EC 2.1.1.33). Genes: trmB (EDC22_103293, A0A4R3ME91)
  guanosine(46) in tRNA + S-adenosyl-L-methionine = N(7)-methylguanosine(46) in tRNA + S-adenosyl-L-homocysteine [RHEA:42708]
